Peptide metabolism in Lactobacillus saerimneri 30a
Subsystem of AGORA2 Lactobacillus saerimneri 30a, a genome-scale metabolic model of Lactobacillus saerimneri 30a, version 2.01. It holds 18 reactions and 2 genes.
Reactions are grouped by the subsystem they have in other AGORA2 strains.

reaction | equation | compartment | EC | gene rule | PMID
ALAASP1c: Hydrolysis of L-alanyl-L-aspartate | L-alanyl-L-aspartate + Water <=> L-alanine + L-aspartate | cytoplasm | 3.4.11.23 | D271_RS03240 or D271_RS06520 | -
ALAGLN1c: Hydrolysis of L-alanyl-L-glutamine | L-alanyl-L-glutamine + Water <=> L-alanine + L-glutamine | cytoplasm | 3.4.11.23 | D271_RS03240 or D271_RS06520 | -
ALAGLU1c: Hydrolysis of L-alanyl-L-glutamate | L-alanyl-L-glutamate + Water <=> L-alanine + L-glutamate | cytoplasm | 3.4.11.23 | D271_RS03240 or D271_RS06520 | -
ALAGLY1c: Hydrolysis of L-alanylglycine | L-alanylglycine + Water <=> L-alanine + Glycine | cytoplasm | 3.4.11.23 | D271_RS03240 or D271_RS06520 | -
ALAHIS1c: Hydrolysis of L-alanyl-L-histidine | L-alanyl-L-histidine + Water <=> L-alanine + L-histidine | cytoplasm | 3.4.11.23 | D271_RS03240 or D271_RS06520 | -
ALALEU1c: Hydrolysis of L-alanyl-L-leucine | L-alanyl-L-leucine + Water <=> L-alanine + L-leucine | cytoplasm | 3.4.11.23 | D271_RS03240 or D271_RS06520 | -
ALATHR1c: Hydrolysis of L-alanyl-L-threonine | L-alanyl-L-threonine + Water <=> L-alanine + L-threonine | cytoplasm | 3.4.11.23 | D271_RS03240 or D271_RS06520 | -
METALA1c: Hydrolysis of L-methionyl-L-alanine | Water + L-methionyl-L-alanine <=> L-alanine + L-methionine | cytoplasm | 3.4.11.23 | D271_RS03240 or D271_RS06520 | -
GLYMET1c: Hydrolysis of Glycyl-L-methionine | Glycyl-L-methionine + Water <=> Glycine + L-methionine | cytoplasm | 3.4.11.23 | D271_RS03240 or D271_RS06520 | -
GLYASN1c: Hydrolysis of Glycyl-L-asparagine | Glycyl-L-asparagine + Water <=> L-asparagine + Glycine | cytoplasm | 3.4.11.23 | D271_RS03240 or D271_RS06520 | -
GLYASP1c: Hydrolysis of Glycyl-L-aspartate | Glycyl-L-aspartate + Water <=> L-aspartate + Glycine | cytoplasm | 3.4.11.23 | D271_RS03240 or D271_RS06520 | -
GLYGLN1c: Hydrolysis of Glycyl-L-glutamine | Glycyl-L-glutamine + Water <=> L-glutamine + Glycine | cytoplasm | 3.4.11.23 | D271_RS03240 or D271_RS06520 | -
GLYGLU1c: Hydrolysis of Glycyl-L-glutamate | Glycyl-L-glutamate + Water <=> L-glutamate + Glycine | cytoplasm | 3.4.11.23 | D271_RS03240 or D271_RS06520 | -
GLYLEUHYDROc: Hydrolysis of Glycylleucine | Glycylleucine + Water <=> Glycine + L-leucine | cytoplasm | 3.4.11.2 | D271_RS03240 or D271_RS06520 | -
GLYPHEHYc: Hydrolysis of Glycylphenylalanine | Glycylphenylalanine + Water <=> Glycine + L-phenylalanine | cytoplasm | 3.4.11.2 | D271_RS03240 or D271_RS06520 | -
GLYPROPRO1c: Hydrolysis of Prolylglycine | Glycylproline + Water <=> Glycine + L-proline | cytoplasm | 3.4.13.18 | D271_RS03240 or D271_RS06520 | -
GLYTYR1c: Hydrolysis of Glycyl-L-tyrosine | Glycyl-L-tyrosine + Water <=> Glycine + L-tyrosine | cytoplasm | 3.4.11.23 | D271_RS03240 or D271_RS06520 | -
AMPTASEGC: Gly-Cys aminopeptidase | Gly-Cys + Water => L-cysteine + Glycine | cytoplasm | - | D271_RS03240 or D271_RS06520 | -